A KEGG organism pathway
Organism: Aeromonas simiae (Prokaryotes > Bacteria > other Gammaproteobacteria > Aeromonas)
Derived from the reference map by orthology, which does not show that the pathway is active here.

[Reactions]
- L-Glutamate => L-Glutamyl 5-phosphate. ATP + L-Glutamate <=> ADP + L-Glutamyl 5-phosphate (R00239, EC 2.7.2.11). Catalysed by glutamate 5-kinase: proB (FE240_03320).
- L-Glutamyl 5-phosphate => L-Glutamate 5-semialdehyde. L-Glutamate 5-semialdehyde + Orthophosphate + NADP+ <=> L-Glutamyl 5-phosphate + NADPH + H+ (R03313, EC 1.2.1.41). Catalysed by glutamate-5-semialdehyde dehydrogenase: FE240_03325.

This pathway is Carbapenem biosynthesis - Aeromonas simiae.
KEGG pathway asim00332
Class: Metabolism > Biosynthesis of other secondary metabolites
